A KEGG organism pathway
Organism: Rhodoferax ferrireducens (Prokaryotes > Bacteria > Betaproteobacteria > Rhodoferax)
The steps and any description are KEGG's general ones. This genome's genes are matched to them by orthology.

## Reaction sequence 1 (genes listed for only part of it)
1. GTP => 2,5-Diamino-6-(5-phospho-D-ribosylamino)pyrimidin-4(3H)-one. GTP + 4 H2O <=> Formate + 2,5-Diamino-6-(5-phospho-D-ribosylamino)pyrimidin-4(3H)-one + 2 Orthophosphate (R00425, EC 3.5.4.25). Catalysed by 3,4-dihydroxy 2-butanone 4-phosphate synthase / GTP cyclohydrolase II: Rfer_2668.
2. 2,5-Diamino-6-(5-phospho-D-ribosylamino)pyrimidin-4(3H)-one => 5-Amino-6-(5'-phosphoribosylamino)uracil. 2,5-Diamino-6-(5-phospho-D-ribosylamino)pyrimidin-4(3H)-one + H2O <=> 5-Amino-6-(5'-phosphoribosylamino)uracil + Ammonia (R03459, EC 3.5.4.26). Catalysed by diaminohydroxyphosphoribosylaminopyrimidine deaminase / 5-amino-6-(5-phosphoribosylamino)uracil reductase: Rfer_2666.
3. 5-Amino-6-(5'-phosphoribosylamino)uracil => 5-Amino-6-(5'-phospho-D-ribitylamino)uracil. 5-Amino-6-(5'-phospho-D-ribitylamino)uracil + NADP+ <=> 5-Amino-6-(5'-phosphoribosylamino)uracil + NADPH + H+ (R03458, EC 1.1.1.193). Catalysed by diaminohydroxyphosphoribosylaminopyrimidine deaminase / 5-amino-6-(5-phosphoribosylamino)uracil reductase: Rfer_2666.
4. 5-Amino-6-(5'-phospho-D-ribitylamino)uracil => 5-Amino-6-(1-D-ribitylamino)uracil. Reaction R07280. No gene is listed for this step.
5. New starting compound: D-Ribulose 5-phosphate => L-3,4-Dihydroxybutan-2-one 4-phosphate. D-Ribulose 5-phosphate <=> L-3,4-Dihydroxybutan-2-one 4-phosphate + Formate (R07281, EC 4.1.99.12). Catalysed by 3,4-dihydroxy 2-butanone 4-phosphate synthase / GTP cyclohydrolase II: Rfer_2668.
6. 5-Amino-6-(1-D-ribitylamino)uracil + L-3,4-Dihydroxybutan-2-one 4-phosphate => 6,7-Dimethyl-8-(D-ribityl)lumazine. 5-Amino-6-(1-D-ribitylamino)uracil + L-3,4-Dihydroxybutan-2-one 4-phosphate <=> 6,7-Dimethyl-8-(D-ribityl)lumazine + 2 H2O + Orthophosphate (R04457, EC 2.5.1.78). Catalysed by 6,7-dimethyl-8-ribityllumazine synthase: Rfer_2669.
7. 6,7-Dimethyl-8-(D-ribityl)lumazine => Riboflavin. 2 6,7-Dimethyl-8-(D-ribityl)lumazine <=> Riboflavin + 5-Amino-6-(1-D-ribitylamino)uracil (R00066, EC 2.5.1.9). Catalysed by riboflavin synthase: Rfer_2667.
8. Riboflavin => FMN. ATP + Riboflavin <=> ADP + FMN (R00549, EC 2.7.1.26). Catalysed by riboflavin kinase / FMN adenylyltransferase: Rfer_1433.
9. FMN => FAD. ATP + FMN <=> Diphosphate + FAD (R00161, EC 2.7.7.2). Catalysed by riboflavin kinase / FMN adenylyltransferase: Rfer_1433.

## Further reactions
* Reduced FMN => Dimethylbenzimidazole. Reduced FMN + Oxygen <=> Dimethylbenzimidazole + D-Erythrose 4-phosphate + H2O (R09083, EC 1.13.11.79). Catalysed by 5,6-dimethylbenzimidazole synthase: Rfer_2617.
* Dimethylallyl phosphate + Reduced FMN => Prenylated FMNH2. Dimethylallyl phosphate + Reduced FMN <=> Prenylated FMNH2 + Orthophosphate (R11225, EC 2.5.1.129). Catalysed by flavin prenyltransferase: Rfer_0133.
* FMN => Reduced FMN. Reduced FMN + NADP+ <=> FMN + NADPH + H+ (R05706, EC 1.5.1.38). Catalysed by FMN reductase: Rfer_1780.
* Dimethylallyl diphosphate => Dimethylallyl phosphate. Dimethylallyl diphosphate + H2O <=> Dimethylallyl phosphate + Orthophosphate (R12896, EC 3.6.1.-). Catalysed by ADP-ribose diphosphatase: Rfer_1507.
* Prenol => Dimethylallyl phosphate. Prenol + ATP <=> Dimethylallyl phosphate + ADP (R12897, EC 2.7.1.-). Catalysed by hydroxyethylthiazole kinase: Rfer_2472.

The pathway described above: Riboflavin metabolism - Rhodoferax ferrireducens
KEGG pathway rfr00740
Class: Metabolism > Metabolism of cofactors and vitamins
